AGORA2 Roseomonas mucosa ATCC BAA 692: Fructose and mannose metabolism
Organism: Roseomonas mucosa ATCC BAA 692
13 reactions and 15 genes.

1. D-Fructose 1-Phosphate D-Glyceraldehyde-3-Phosphate-Lyase, EC 4.1.2.13
   D-Fructose 1-phosphate <=> Dihydroxyacetone phosphate + D-Glyceraldehyde  (cytosol)
   Genes: g.242544.CDS.3602
   Rhea 30854; KEGG R02568; MetaNetX MNXR99460

2. L-fuculose 1-phosphate aldolase, EC 4.1.2.17
   L-Fuculose 1-phosphate <=> Dihydroxyacetone phosphate + (S)-lactaldehyde  (cytosol)
   Genes: g.242544.CDS.2980
   MetaNetX MNXR82812

3. Rhamnulose-1-phosphate aldolase, EC 4.1.2.19
   L-Rhamnulose 1-phosphate <=> Dihydroxyacetone phosphate + (S)-lactaldehyde  (cytosol)
   Genes: g.242544.CDS.3229 and g.242544.CDS.3229
   MetaNetX MNXR84117

4. Fucokinase, EC 2.7.1.52
   ATP + L-fucose => ADP + L-Fucose 1-phosphate + H+  (cytosol)
   Genes: g.242544.CDS.624 or g.242544.CDS.86
   MetaNetX MNXR99595

5. Hexokinase (D-Mannose:ATP), EC 2.7.1.1, 2.7.1.7
   ATP + D-Mannose => ADP + H+ + D-Mannose 6-phosphate  (cytosol)
   Rhea 11031; KEGG R01326; MetaNetX MNXR95795

6. Mannose-6-Phosphate Isomerase, EC 5.3.1.8
   D-Mannose 6-phosphate <=> D-Fructose 6-phosphate  (cytosol)
   Genes: g.242544.CDS.3132
   KEGG R01819; MetaNetX MNXR101382

7. Phosphomannomutase, EC 5.4.2.8
   D-Mannose 1-phosphate <=> D-Mannose 6-phosphate  (cytosol)
   Genes: g.242544.CDS.4019
   Rhea 11143; KEGG R01818; MetaNetX MNXR101729

8. Mannose-1-Phosphate Guanylyltransferase (GDP), EC 2.7.7.22
   GDP + H+ + D-Mannose 1-phosphate => GDP-alpha-D-mannose(2-) + phosphate  (cytosol)
   Genes: g.242544.CDS.566 or g.242544.CDS.566
   Rhea 12908; KEGG R00883; MetaNetX MNXR101376

9. GDP-D-Mannose Dehydratase, EC 4.2.1.47
   GDP-alpha-D-mannose(2-) => GDP-4-dehydro-6-deoxy-alpha-D-mannose(2-) + H2O  (cytosol)
   Genes: g.242544.CDS.3790 or g.242544.CDS.3889
   Rhea 23823; KEGG R00888; MetaNetX MNXR100377

10. Alpha-galactosidase (EC 3.2.1.22)
   H2O + mannotriose (beta-1,4) <=> D-Galactose + Melibiose  (cytosol)
   Genes: g.242544.CDS.3554
   MetaNetX MNXR79744

11. L-rhamnose isomerase, EC 5.3.1.14
   L-Rhamnose <=> L-Rhamnulose  (cytosol)
   Genes: g.242544.CDS.3779 or g.242544.CDS.3779
   MetaNetX MNXR4630

12. xylose isomerase, EC 5.3.1.5
   D-glucose <=> D-Fructose  (cytosol)
   Genes: g.242544.CDS.2137 or g.242544.CDS.1237
   MetaNetX MNXR93649

13. Hexokinase (D-Fructose:ATP), EC 2.7.1.1, 2.7.1.4
   ATP + D-Fructose => ADP + D-Fructose 6-phosphate + H+  (cytosol)
   Genes: g.242544.CDS.535
   KEGG R00867; MetaNetX MNXR100614